ecModel (Yeast-Species-GEMs, ec_Tetrapisispora_blattae_GEM): N-Glycan biosynthesis
Organism: Henningerozyma blattae
3 reactions and 3 genes.

1. beta-1,4 mannosyltransferase (r_0228), EC 2.4.1.142
   GDP-alpha-D-mannose + N,N'-diacetylchitobiosyldiphosphodolichol => beta-D-mannosyldiacetylchitobiosyldiphosphodolichol + GDP  (cytoplasm)
   Genes: ALG1 [I2H7U0_TETBL]

2. dolichol kinase (r_0360), EC 2.7.1.108
   CTP + dolichol => CDP + dolichyl phosphate + H+  (cytoplasm)
   Genes: SEC59 [I2H8W5_TETBL]

3. dolichyl-phosphate D-mannosyltransferase (No1) (r_0361No1)
   dolichyl phosphate [cytoplasm] + GDP-alpha-D-mannose [cytoplasm] + 3.9179e-06 prot_I2H9G1 [cytoplasm] => dolichyl D-mannosyl phosphate [endoplasmic reticulum] + GDP [cytoplasm]
   Genes: DPM1 [I2H9G1_TETBL]